Organism: Thermoflavimicrobium daqui. Proteins placed by automatic annotation (unreviewed entries).

Sub-pathway: L-cysteine from L-serine
Step 1 of 2: serine O-acetyltransferase (EC 2.3.1.30). Genes: cysE (DL897_12750, A0A364K3C9)
  L-serine + acetyl-CoA = O-acetyl-L-serine + CoA [RHEA:24560]
Step 2 of 2: cysteine synthase (EC 2.5.1.47). Genes: cysK (DL897_12565, A0A364K2Y0), cysK (DL897_07985, A0A364K6S6), cysK (DL897_02785, A0A364KA21)
  O-acetyl-L-serine + hydrogen sulfide = L-cysteine + acetate [RHEA:14829]

Pathway: L-cysteine biosynthesis (amino-acid biosynthesis) in Thermoflavimicrobium daqui.
